A KEGG organism pathway
Organism: Vibrio mimicus (Prokaryotes > Bacteria > other Gammaproteobacteria > Vibrio)
The steps and any description are KEGG's general ones. This genome's genes are matched to them by orthology.

Reaction sequence 1:
1. L-Aspartate => 4-Phospho-L-aspartate. ATP + L-Aspartate <=> ADP + 4-Phospho-L-aspartate (R00480, EC 2.7.2.4). Catalysed by aspartate kinase: AL543_05840, AL543_11100, AL543_11840; bifunctional aspartokinase / homoserine dehydrogenase 1: AL543_06635; bifunctional aspartokinase / homoserine dehydrogenase 2: metL (AL543_08260).
2. 4-Phospho-L-aspartate => L-Aspartate 4-semialdehyde. L-Aspartate 4-semialdehyde + Orthophosphate + NADP+ <=> 4-Phospho-L-aspartate + NADPH + H+ (R02291, EC 1.2.1.11). Catalysed by aspartate-semialdehyde dehydrogenase: asd (AL543_19460), AL543_19835.
3. L-Aspartate 4-semialdehyde => (2S,4S)-4-Hydroxy-2,3,4,5-tetrahydrodipicolinate. L-Aspartate 4-semialdehyde + Pyruvate <=> (2S,4S)-4-Hydroxy-2,3,4,5-tetrahydrodipicolinate + H2O (R10147, EC 4.3.3.7). Catalysed by 4-hydroxy-tetrahydrodipicolinate synthase: AL543_20065.
4. (2S,4S)-4-Hydroxy-2,3,4,5-tetrahydrodipicolinate => 2,3,4,5-Tetrahydrodipicolinate. 2,3,4,5-Tetrahydrodipicolinate + NAD+ + H2O <=> (2S,4S)-4-Hydroxy-2,3,4,5-tetrahydrodipicolinate + NADH + H+ (R04198, EC 1.17.1.8). Catalysed by 4-hydroxy-tetrahydrodipicolinate reductase: AL543_06740. Alternatively: 2,3,4,5-Tetrahydrodipicolinate + NADP+ + H2O <=> (2S,4S)-4-Hydroxy-2,3,4,5-tetrahydrodipicolinate + NADPH + H+ (R04199, EC 1.17.1.8). Catalysed by 4-hydroxy-tetrahydrodipicolinate reductase: AL543_06740.
5. 2,3,4,5-Tetrahydrodipicolinate => N-Succinyl-2-L-amino-6-oxoheptanedioate. Succinyl-CoA + 2,3,4,5-Tetrahydrodipicolinate + H2O <=> CoA + N-Succinyl-2-L-amino-6-oxoheptanedioate (R04365, EC 2.3.1.117). Catalysed by 2,3,4,5-tetrahydropyridine-2,6-dicarboxylate N-succinyltransferase: dapD (AL543_06440).
6. N-Succinyl-2-L-amino-6-oxoheptanedioate <=> N-Succinyl-LL-2,6-diaminoheptanedioate. N-Succinyl-LL-2,6-diaminoheptanedioate + 2-Oxoglutarate <=> N-Succinyl-2-L-amino-6-oxoheptanedioate + L-Glutamate (R04475, EC 2.6.1.17). Catalysed by acetylornithine/N-succinyldiaminopimelate aminotransferase: AL543_07950.
7. N-Succinyl-LL-2,6-diaminoheptanedioate => LL-2,6-Diaminoheptanedioate. N-Succinyl-LL-2,6-diaminoheptanedioate + H2O <=> Succinate + LL-2,6-Diaminoheptanedioate (R02734, EC 3.5.1.18). Catalysed by succinyl-diaminopimelate desuccinylase: dapE (AL543_20045).
8. LL-2,6-Diaminoheptanedioate <=> meso-2,6-Diaminoheptanedioate (R02735, EC 5.1.1.7). Catalysed by diaminopimelate epimerase: AL543_08900.
9. meso-2,6-Diaminoheptanedioate => L-Lysine. meso-2,6-Diaminoheptanedioate <=> L-Lysine + CO2 (R00451, EC 4.1.1.20). Catalysed by diaminopimelate decarboxylase: lysA (AL543_08905).

Further reactions:
meso-2,6-Diaminoheptanedioate => UDP-N-acetylmuramoyl-L-alanyl-gamma-D-glutamyl-meso-2,6-diaminopimelate. ATP + UDP-N-acetylmuramoyl-L-alanyl-D-glutamate + meso-2,6-Diaminoheptanedioate <=> ADP + Orthophosphate + UDP-N-acetylmuramoyl-L-alanyl-gamma-D-glutamyl-meso-2,6-diaminopimelate (R02788, EC 6.3.2.13). Catalysed by UDP-N-acetylmuramoyl-L-alanyl-D-glutamate--2,6-diaminopimelate ligase: AL543_06825.
UDP-N-acetylmuramoyl-L-alanyl-gamma-D-glutamyl-meso-2,6-diaminopimelate => UDP-N-acetylmuramoyl-L-alanyl-D-glutamyl-6-carboxy-L-lysyl-D-alanyl-D-alanine. ATP + UDP-N-acetylmuramoyl-L-alanyl-gamma-D-glutamyl-meso-2,6-diaminopimelate + D-Alanyl-D-alanine <=> ADP + Orthophosphate + UDP-N-acetylmuramoyl-L-alanyl-D-glutamyl-6-carboxy-L-lysyl-D-alanyl-D-alanine (R04617, EC 6.3.2.10). Catalysed by UDP-N-acetylmuramoyl-tripeptide--D-alanyl-D-alanine ligase: murF (AL543_06820).
L-Homoserine <=> L-Aspartate 4-semialdehyde. L-Homoserine + NAD+ <=> L-Aspartate 4-semialdehyde + NADH + H+ (R01773, EC 1.1.1.3). Catalysed by bifunctional aspartokinase / homoserine dehydrogenase 1: AL543_06635; bifunctional aspartokinase / homoserine dehydrogenase 2: metL.
L-Homoserine <=> L-Aspartate 4-semialdehyde. L-Homoserine + NADP+ <=> L-Aspartate 4-semialdehyde + NADPH + H+ (R01775, EC 1.1.1.3). Catalysed by bifunctional aspartokinase / homoserine dehydrogenase 1: AL543_06635; bifunctional aspartokinase / homoserine dehydrogenase 2: metL.

This pathway is Lysine biosynthesis - Vibrio mimicus.
KEGG pathway vmi00300
Class: Metabolism > Amino acid metabolism

Modules complete in this genome:
Lysine biosynthesis, succinyl-DAP pathway, aspartate => lysine (M00016)
